A KEGG organism pathway
Organism: Aromatoleum aromaticum (Prokaryotes > Bacteria > Betaproteobacteria > Aromatoleum)
Derived from the reference map by orthology, which does not show that the pathway is active here.

Reaction sequence 1:
1) L-Glutamate => N-Acetyl-L-glutamate. Acetyl-CoA + L-Glutamate <=> CoA + N-Acetyl-L-glutamate (R00259, EC 2.3.1.1). Catalysed by glutamate N-acetyltransferase / amino-acid N-acetyltransferase: argJ (ebA1431); amino-acid N-acetyltransferase: argA (ebA1090).
2) N-Acetyl-L-glutamate => N-Acetyl-L-glutamate 5-phosphate. ATP + N-Acetyl-L-glutamate <=> ADP + N-Acetyl-L-glutamate 5-phosphate (R02649, EC 2.7.2.8). Catalysed by acetylglutamate kinase: argB (ebA4330).
3) N-Acetyl-L-glutamate 5-phosphate => N-Acetyl-L-glutamate 5-semialdehyde. N-Acetyl-L-glutamate 5-semialdehyde + Orthophosphate + NADP+ <=> N-Acetyl-L-glutamate 5-phosphate + NADPH + H+ (R03443, EC 1.2.1.38). Catalysed by N-acetyl-gamma-glutamyl-phosphate reductase: argC (ebA935).
4) N-Acetyl-L-glutamate 5-semialdehyde => N-Acetylornithine. N-Acetylornithine + 2-Oxoglutarate <=> N-Acetyl-L-glutamate 5-semialdehyde + L-Glutamate (R02283, EC 2.6.1.11). Catalysed by acetylornithine/N-succinyldiaminopimelate aminotransferase: argD (ebA5095).
5) N-Acetylornithine <=> L-Ornithine. N-Acetylornithine + L-Glutamate <=> L-Ornithine + N-Acetyl-L-glutamate (R02282, EC 2.3.1.35). Catalysed by glutamate N-acetyltransferase / amino-acid N-acetyltransferase: argJ.

Reaction sequence 2:
1) Carbamoyl phosphate + L-Ornithine => L-Citrulline. Carbamoyl phosphate + L-Ornithine <=> Orthophosphate + L-Citrulline (R01398, EC 2.1.3.3). Catalysed by ornithine carbamoyltransferase: argF (ebA5096).
2) L-Citrulline + L-Aspartate => N-(L-Arginino)succinate. ATP + L-Citrulline + L-Aspartate <=> AMP + Diphosphate + N-(L-Arginino)succinate (R01954, EC 6.3.4.5). Catalysed by argininosuccinate synthase: argG (ebA5097).
3) N-(L-Arginino)succinate => L-Arginine + Fumarate. N-(L-Arginino)succinate <=> Fumarate + L-Arginine (R01086, EC 4.3.2.1). Catalysed by argininosuccinate lyase: argH (ebA1170).

Reaction sequence 3 (genes listed for only part of it):
1) Ammonia => L-Glutamine. ATP + L-Glutamate + Ammonia <=> ADP + Orthophosphate + L-Glutamine (R00253, EC 6.3.1.2). Catalysed by glutamine synthetase: glnA (ebA4121).
2) L-Glutamine => Carbamoyl phosphate. 2 ATP + L-Glutamine + HCO3- + H2O <=> 2 ADP + Orthophosphate + L-Glutamate + Carbamoyl phosphate (R00575, EC 6.3.5.5). Catalysed by carbamoyl-phosphate synthase large subunit: carB (ebA4815); carbamoyl-phosphate synthase small subunit: carA (ebA4813).
3) Carbamoyl phosphate => L-Citrulline. Reaction R01398 (argF), as in step 1 of reaction sequence 2.
4) L-Citrulline => N-(L-Arginino)succinate. Reaction R01954 (argG), as in step 2 of reaction sequence 2.
5) N-(L-Arginino)succinate => L-Arginine. Reaction R01086 (argH), as in step 3 of reaction sequence 2.
6) L-Arginine => CO2 + Ammonia. Reaction R13308. No gene is listed for this step.

Further reactions:
  L-Glutamate <=> Ammonia. L-Glutamate + NAD+ + H2O <=> 2-Oxoglutarate + Ammonia + NADH + H+ (R00243, EC 1.4.1.2). Catalysed by glutamate dehydrogenase: gdh (ebA3619).
  L-Glutamate <=> Ammonia. L-Glutamate + NADP+ + H2O <=> 2-Oxoglutarate + Ammonia + NADPH + H+ (R00248, EC 1.4.1.4). Catalysed by glutamate dehydrogenase (NADP+): gdhA (ebA5425).
  L-Glutamine => Ammonia. L-Glutamine + H2O <=> L-Glutamate + Ammonia (R00256, EC 6.3.5.5). Catalysed by carbamoyl-phosphate synthase large subunit: carB; carbamoyl-phosphate synthase small subunit: carA.
  2-Oxoglutarate => L-Glutamate. L-Alanine + 2-Oxoglutarate <=> Pyruvate + L-Glutamate (R00258, EC 2.6.1.2). Catalysed by alanine-synthesizing transaminase: ebA4951.

Name of this pathway: Arginine biosynthesis - Aromatoleum aromaticum
KEGG pathway eba00220
Class: Metabolism > Amino acid metabolism

Modules complete in this genome:
  Ornithine biosynthesis, glutamate => ornithine (M00028)
  Arginine biosynthesis, ornithine => arginine (M00844)
